External stimuli response > symbiont
Eragrostis curvula, MapMan bin assignment (PLAZA 5.0)

Identifier: 26.10
Parent bin: External stimuli response
Child terms with annotated genes: External stimuli response > symbiont > symbiosis signalling pathway (20); External stimuli response > symbiont > arbuscule branching (2); External stimuli response > symbiont > lipid biosynthesis (4); External stimuli response > symbiont > solute transport (4)

External stimuli response > symbiont > symbiosis signalling pathway (20):
EJB05_03521 EJB05_07931 EJB05_08130 EJB05_11282 EJB05_11309 EJB05_23997 EJB05_25319 EJB05_28590 EJB05_32719 EJB05_32800 EJB05_34669 EJB05_36100 EJB05_37019 EJB05_38923 EJB05_42844 EJB05_43809 EJB05_43831 EJB05_46760 EJB05_57363 EJB05_57753

External stimuli response > symbiont > arbuscule branching (2):
EJB05_46295 EJB05_36652

External stimuli response > symbiont > lipid biosynthesis (4):
EJB05_04643, EJB05_04654, EJB05_15562, EJB05_22708

External stimuli response > symbiont > solute transport (4):
EJB05_17281, EJB05_08637, EJB05_17600, EJB05_17585
